A KEGG organism pathway
Organism: Vanessa cardui (painted lady) (Eukaryotes > Animals > Insects > Lepidoptera)
Genes are placed on KEGG's reference pathway by orthology. The organism may not use every step.

Genes:
- Sptr (124536787): sepiapterin reductase [K00072; EC 1.1.1.153]
- Dhpr (124537443): dihydropteridine reductase [K00357; EC 1.5.1.34]
- ple (124543014): tyrosine 3-monooxygenase [K00501; EC 1.14.16.2]
- Pi3K92E (124533635): phosphatidylinositol 4,5-bisphosphate 3-kinase catalytic subunit delta isoform [K00922; EC 2.7.1.153]
- LOC124532487 (124532487): lipase 1-like [K01052; EC 3.1.1.13]
- LOC124534118 (124534118): lipase 1-like [K01052; EC 3.1.1.13]
- LOC124534302 (124534302): lipase 3-like [K01052; EC 3.1.1.13]
- LOC124537465 (124537465): lipase 3-like [K01052; EC 3.1.1.13]
- LOC124537855 (124537855): lipase 1-like [K01052; EC 3.1.1.13]
- LOC124538027 (124538027): gastric triacylglycerol lipase-like [K01052; EC 3.1.1.13]
- LOC124541406 (124541406): lipase 1-like [K01052; EC 3.1.1.13]
- LOC124543443 (124543443): lipase 3-like [K01052; EC 3.1.1.13]
- LOC124534771 (124534771): neuroendocrine convertase 1-like [K01359; EC 3.4.21.93]
- Pu (124540746): GTP cyclohydrolase 1 [K01495; EC 3.5.4.16]
- 124531378: aromatic-L-amino-acid decarboxylase [K01593; EC 4.1.1.28, 4.1.1.105]
- purple (124530753): 6-pyruvoyl tetrahydrobiopterin synthase [K01737; EC 4.2.3.12, 4.1.2.50]
- Pi3K21B (124531686): phosphatidylinositol 3-kinase regulatory subunit gamma [K02649]
- sgg (124535828): glycogen synthase kinase-3 beta isoform X1 [K03083; EC 2.7.11.26]
- Hsc70-4 (124532508): heat shock 70 kDa protein cognate 4 [K03283]
- 124532918: heat shock protein 68-like [K03283]
- LOC124535242 (124535242): heat shock protein 68-like [K03283]
- LOC124540462 (124540462): heat shock protein 68-like [K03283]
- 124540465: major heat shock 70 kDa protein Ba-like [K03283]
- 124540467: major heat shock 70 kDa protein Ba-like [K03283]
- 124540473: major heat shock 70 kDa protein Ba-like [K03283]
- 124540509: heat shock protein 68-like [K03283]
- LOC124542362 (124542362): heat shock protein 68-like [K03283]
- Hsp83 (124540508): heat shock protein 83 [K04079]
- 124535753: dopamine D2-like receptor [K04145]
- 124535950: dopamine D2-like receptor [K04145]
- NGR-A32 (124532416): tachykinin-like peptides receptor 86C [K04224]
- NGR-A24 (124532546): tachykinin-like peptides receptor 99D isoform X1 [K04224]
- NGR-A33 (124535341): tachykinin-like peptides receptor 86C [K04224]
- Lgr1 (124534377): lutropin-choriogonadotropic hormone receptor-like [K04249]
- NGR-A21 (124534826): gonadotropin-releasing hormone receptor [K04280]
- NGR-A29 (124534925): adipokinetic hormone/corazonin-related peptide receptor variant I-like [K04280]
- NGR-A28 (124534937): adipokinetic hormone/corazonin-related peptide receptor variant I-like [K04280]
- AkhR (124537274): adipokinetic hormone/corazonin-related peptide receptor variant I isoform X1 [K04280]
- Dsor1 (124534606): dual specificity mitogen-activated protein kinase kinase dSOR1 [K04368; EC 2.7.12.2]
- rl (124533423): mitogen-activated protein kinase 1 [K04371; EC 2.7.11.24]
- crc (124536541): activating transcription factor of chaperone isoform X1 [K04374]
- hop (124537296): tyrosine-protein kinase hopscotch [K04447; EC 2.7.10.2]
- Jra (124537220): transcription factor JunD [K04448]
- Akt (124535539): RAC serine/threonine-protein kinase isoform X1 [K04456; EC 2.7.11.1]
- nej (124544026): histone lysine acetyltransferase CREBBP isoform X1 [K04498; EC 2.3.1.48]
- Med (124538770): mothers against decapentaplegic homolog 4 isoform X1 [K04501]
- Galphao (124537670): guanine nucleotide-binding protein G(o) subunit alpha isoform X1 [K04534]
- Gbeta13F (124540579): guanine nucleotide-binding protein G(I)/G(S)/G(T) subunit beta-1 [K04536]
- Gbeta5 (124537414): guanine nucleotide-binding protein subunit beta-5 [K04539]
- Ggamma30A (124529635): guanine nucleotide-binding protein subunit gamma-e [K04547]
- Dh44-R2 (124537556): diuretic hormone receptor [K04578]
- LOC124539952 (124539952): guanine nucleotide-binding protein G(s) subunit alpha [K04632]
- Galphaq (124532270): G protein alpha q subunit isoform X1 [K04634]
- sax (124540223): activin receptor type-1 [K04675; EC 2.7.11.30]
- SOCS2-12 (124529625): suppressor of cytokine signaling 2-like isoform X1 [K04695]
- cac (124537761): LOW QUALITY PROTEIN: voltage-dependent calcium channel type A subunit alpha-1 [K04849]
- LOC124540440 (124540440): muscle calcium channel subunit alpha-1-like isoform X1 [K04851]
- LOC124540498 (124540498): muscle calcium channel subunit alpha-1-like [K04851]
- Ca-alpha1T (124529793): voltage-dependent T-type calcium channel subunit alpha-1G-like isoform X1 [K04854]
- slo (124532626): calcium-activated potassium channel slowpoke isoform X1 [K04936]
- trp (124538053): transient receptor potential protein [K04967]
- 124544380: transient receptor potential-gamma protein isoform X1 [K04967]
- LOC124544525 (124544525): gamma-aminobutyric acid receptor alpha-like [K05175]
- rdl1 (124543128): gamma-aminobutyric acid receptor subunit beta [K05181]
- LOC124543360 (124543360): gamma-aminobutyric acid receptor subunit beta-like [K05181]
- Lcch3 (124544530): gamma-aminobutyric acid receptor subunit beta-like isoform X1 [K05181]
- LOC124543049 (124543049): glutamate receptor 1-like [K05199]
- LOC124543384 (124543384): glutamate receptor 1-like [K05199]
- Nmdar1 (124538844): glutamate [NMDA] receptor subunit 1 [K05208]
- Nmdar2 (124536504): glutamate receptor ionotropic, NMDA 2B [K05210]
- 124530697: glutamate receptor ionotropic, NMDA 3A-like isoform X1 [K05213]
- Plc21C (124531925): 1-phosphatidylinositol 4,5-bisphosphate phosphodiesterase classes I and II isoform X1 [K05858; EC 3.1.4.11]
- norpA (124535701): 1-phosphatidylinositol 4,5-bisphosphate phosphodiesterase isoform X1 [K05858; EC 3.1.4.11]
- CrebB (124533891): cyclic AMP response element-binding protein B isoform X1 [K05870]
- HDAC1 (124536103): histone deacetylase HDAC1 [K06067; EC 3.5.1.98]
- Hsl (124535513): hormone-sensitive lipase [K07188; EC 3.1.1.79]
- SREBP (124544103): sterol regulatory element-binding protein 1 [K07197]
- mTor (124536637): serine/threonine-protein kinase mTOR [K07203; EC 2.7.11.1]
- TOR1 (124537104): serine/threonine-protein kinase Tor-like [K07203; EC 2.7.11.1]
- LOC124539438 (124539438): tubulin beta-4B chain-like [K07375]
- LOC124539449 (124539449): tubulin beta chain [K07375]
- LOC124539985 (124539985): tubulin beta chain-like isoform X1 [K07375]
- LOC124540089 (124540089): tubulin beta chain-like [K07375]
- LOC124540297 (124540297): tubulin beta-1 chain [K07375]
- LOC124540343 (124540343): tubulin beta-1 chain-like [K07375]
- LOC124540536 (124540536): tubulin beta chain [K07375]
- LOC124542159 (124542159): tubulin beta chain-like [K07375]
- LOC124542185 (124542185): tubulin beta chain-like [K07375]
- LOC124533457 (124533457): Ca(2+)/calmodulin-responsive adenylate cyclase isoform X1 [K08041; EC 4.6.1.1]
- LOC124536066 (124536066): adenylate cyclase type 2-like isoform X1 [K08042; EC 4.6.1.1]
- Ac3 (124531281): adenylate cyclase type 3 [K08043; EC 4.6.1.1]
- LOC124542941 (124542941): adenylate cyclase type 6 isoform X1 [K08045; EC 4.6.1.1]
- 124542556: adenylyl cyclase 78C [K08048; EC 4.6.1.1]
- Ac13E (124544454): adenylate cyclase type 9 [K08049; EC 4.6.1.1]
- kar (124543612): monocarboxylate transporter 10 [K08187]
- Hr38 (124531332): probable nuclear hormone receptor HR38 [K08558]
- CrebA (124544290): cyclic AMP response element-binding protein A isoform X1 [K09048]
- 124536897: GATA-binding factor A-like isoform X1 [K09183]
- Gata-beta (124541322): transcription factor BCFI-like isoform X1 [K09183]
- 124538438: homeobox protein Nkx-2.4-like [K09342]
- Lim3 (124531177): LIM/homeobox protein Lhx3 [K09374]
- 124543246: forkhead box protein L2-like isoform X1 [K09405]
- cycD (124544526): G1/S-specific cyclin-D2-like [K10151]
- 124536323: estradiol 17-beta-dehydrogenase 8-like [K13370; EC 1.1.1.62, 1.1.1.239]
- 124536339: estradiol 17-beta-dehydrogenase 8-like [K13370; EC 1.1.1.62, 1.1.1.239]
- Duox (124534246): dual oxidase isoform X1 [K13411; EC 1.6.3.1, 1.11.1.-]
- LOC124535198 (124535198): activin receptor type-2A-like [K13596; EC 2.7.11.30]
- MED1 (124533971): mediator of RNA polymerase II transcription subunit 1 [K15144]
- MED14 (124537978): mediator of RNA polymerase II transcription subunit 14 [K15156]
- grn (124530373): GATA-binding factor C-like isoform X1 [K17894]
- Actbeta (124535727): inhibin beta chain [K22687]
- Smox (124541021): mothers against decapentaplegic homolog 3 [K23605]

Name of this pathway: map04900 - Vanessa cardui (painted lady)
KEGG pathway vcd04900
